# Protein modification > acetylation > NatB N-terminal acetylase complex

Organism: Solanum tuberosum
Source: MapMan bin assignment (Mercator4 v7, UniTato)

18 > 2 > 2 > 1 (1):
- Soltu.DM.06G020250

Protein modification > acetylation > NatB N-terminal acetylase complex > auxiliary component *(NAA25) (4):
Soltu.DM.02G028510, Soltu.DM.09G013640, Soltu.DM.09G013650, Soltu.DM.09G013660

Identifier: 18.2.2
Parent bin: Protein modification > acetylation
Child terms with annotated genes: 18 > 2 > 2 > 1 (1); Protein modification > acetylation > NatB N-terminal acetylase complex > auxiliary component *(NAA25) (4)
